N-acetylmuramate degradation in Shimwellia blattae DSM 4481 = NBRC 105725

Class: Amino-sugar metabolism. Proteins placed by automatic annotation (unreviewed entries).

Member: N-acetylmuramic acid 6-phosphate etherase (EC 4.2.1.126). Genes: murQ (EBL_c10030, I2B6F9)
  N-acetyl-D-muramate 6-phosphate + H2O = N-acetyl-D-glucosamine 6-phosphate + (R)-lactate [RHEA:26410]
